Tryptophan metabolism - Francisella hispaniensis 3523
KEGG pathway fcn00380
Organism: Francisella hispaniensis 3523 (Prokaryotes > Bacteria > other Gammaproteobacteria > Francisella)
Genes are placed on KEGG's reference pathway by orthology. The organism may not use every step.
Class: Metabolism > Amino acid metabolism

## Reactions
* 3-Hydroxyanthranilate => Cinnavalininate. 2 3-Hydroxyanthranilate + 4 Oxygen <=> Cinnavalininate + 2 Superoxide + 2 Hydrogen peroxide + 2 H+ (R02670, EC 1.11.1.21). Catalysed by catalase-peroxidase: FN3523_0578.
* Indolepyruvate => Indole-3-acetaldehyde. Indolepyruvate <=> Indole-3-acetaldehyde + CO2 (R01974, EC 4.1.1.74). Catalysed by indolepyruvate decarboxylase: FN3523_0100.
* 2-Oxoadipate => Glutaryl-CoA. 2-Oxoadipate + CoA + NAD+ <=> Glutaryl-CoA + CO2 + NADH + H+ (R01933, EC 1.2.1.-). Catalysed by dihydrolipoyl dehydrogenase: FN3523_1553; 2-oxoglutarate dehydrogenase E2 component (dihydrolipoamide succinyltransferase): FN3523_1693.
